Organism: Pan troglodytes

Ligands in cell-cell communication lists:
GPI: listed by ConnectomeDB2025; inferred from the human pair; PMID 12527360, 16563432

Receptor: AMFR